AMP biosynthesis via de novo pathway in Ruegeria denitrificans

Class: Purine metabolism. Proteins placed by automatic annotation (unreviewed entries).

Sub-pathway: AMP from IMP
Step 1 of 2: adenylosuccinate synthase (EC 6.3.4.4). Genes: purA (RUE5091_01116, A0A0P1I5H5)
  IMP + L-aspartate + GTP = N(6)-(1,2-dicarboxyethyl)-AMP + GDP + phosphate + 2 H(+) [RHEA:15753]
Step 2 of 2: adenylosuccinate lyase (EC 4.3.2.2). Genes: purB (RUE5091_00872, A0A0P1IG62)
  (2S)-2-[5-amino-1-(5-phospho-beta-D-ribosyl)imidazole-4-carboxamido]succinate = 5-amino-1-(5-phospho-beta-D-ribosyl)imidazole-4-carboxamide + fumarate [RHEA:23920]
  N(6)-(1,2-dicarboxyethyl)-AMP = fumarate + AMP [RHEA:16853]
